A KEGG organism pathway
Organism: Poseidonibacter lekithochrous (Prokaryotes > Bacteria > Campylobacterota > Poseidonibacter)
Genes are placed on KEGG's reference pathway by orthology. The organism may not use every step.

Reaction sequence 1 (genes listed for only part of it)
1. Sulfur-carrier protein => Adenylyl-[sulfur-carrier protein]. Reaction R07459. No gene is listed for this step.
2. Adenylyl-[sulfur-carrier protein] => Thiocarboxy-[sulfur-carrier protein]. [Enzyme]-S-sulfanylcysteine + Adenylyl-[sulfur-carrier protein] + Reduced acceptor <=> AMP + Thiocarboxy-[sulfur-carrier protein] + [Enzyme]-cysteine + Acceptor (R07461, EC 2.8.1.4). Catalysed by tRNA uracil 4-sulfurtransferase: thiI (ALEK_1700).
3. New starting compound: L-Tyrosine => Iminoglycine. Reaction R10246. No gene is listed for this step.
4. 1-Deoxy-D-xylulose 5-phosphate + Iminoglycine + Thiocarboxy-[sulfur-carrier protein] => 2-[(2R,5Z)-2-Carboxy-4-methylthiazol-5(2H)-ylidene]ethyl phosphate. 1-Deoxy-D-xylulose 5-phosphate + Iminoglycine + Thiocarboxy-[sulfur-carrier protein] <=> 2-[(2R,5Z)-2-Carboxy-4-methylthiazol-5(2H)-ylidene]ethyl phosphate + Sulfur-carrier protein + 2 H2O (R10247, EC 2.8.1.10). Catalysed by thiazole synthase: thiG (ALEK_0286).
5. 2-[(2R,5Z)-2-Carboxy-4-methylthiazol-5(2H)-ylidene]ethyl phosphate => 2-(2-Carboxy-4-methylthiazol-5-yl)ethyl phosphate. Reaction R09977. No gene is listed for this step.
6. New starting compound: Aminoimidazole ribotide => 4-Amino-2-methyl-5-(phosphooxymethyl)pyrimidine. Aminoimidazole ribotide + S-Adenosyl-L-methionine <=> 4-Amino-2-methyl-5-(phosphooxymethyl)pyrimidine + 5'-Deoxyadenosine + L-Methionine + Formate + CO (R03472, EC 4.1.99.17). Catalysed by phosphomethylpyrimidine synthase: thiC (ALEK_0161).
7. 4-Amino-2-methyl-5-(phosphooxymethyl)pyrimidine => 4-Amino-5-hydroxymethyl-2-methylpyrimidine diphosphate. Reaction R04509. No gene is listed for this step.
8. 4-Amino-5-hydroxymethyl-2-methylpyrimidine diphosphate + 2-(2-Carboxy-4-methylthiazol-5-yl)ethyl phosphate => Thiamin monophosphate. 4-Amino-5-hydroxymethyl-2-methylpyrimidine diphosphate + 2-(2-Carboxy-4-methylthiazol-5-yl)ethyl phosphate <=> Thiamin monophosphate + Diphosphate + CO2 (R10712, EC 2.5.1.3). Catalysed by thiamine-phosphate pyrophosphorylase: ALEK_0464, thiE (ALEK_0713).
9. Thiamin monophosphate => Thiamin diphosphate. ATP + Thiamin monophosphate <=> ADP + Thiamin diphosphate (R00617, EC 2.7.4.16). Catalysed by thiamine-monophosphate kinase: thiL (ALEK_1049).

Further reactions
4-Amino-5-hydroxymethyl-2-methylpyrimidine diphosphate + 4-Methyl-5-(2-phosphooxyethyl)thiazole => Thiamin monophosphate. 4-Amino-5-hydroxymethyl-2-methylpyrimidine diphosphate + 4-Methyl-5-(2-phosphooxyethyl)thiazole <=> Diphosphate + Thiamin monophosphate (R03223, EC 2.5.1.3). Catalysed by thiamine-phosphate pyrophosphorylase: ALEK_0464, thiE.
Thiamin diphosphate => Thiamin triphosphate. Thiamin diphosphate + ADP <=> Thiamin triphosphate + AMP (R11319, EC 2.7.4.3). Catalysed by adenylate kinase: adk1 (ALEK_1101), adk2 (ALEK_1596).
D-Glyceraldehyde 3-phosphate + Pyruvate => 1-Deoxy-D-xylulose 5-phosphate. Pyruvate + D-Glyceraldehyde 3-phosphate <=> 1-Deoxy-D-xylulose 5-phosphate + CO2 (R05636, EC 2.2.1.7). Catalysed by 1-deoxy-D-xylulose-5-phosphate synthase: dxs (ALEK_0329).
[Enzyme]-cysteine + L-Cysteine => [Enzyme]-S-sulfanylcysteine. [Enzyme]-cysteine + L-Cysteine <=> [Enzyme]-S-sulfanylcysteine + L-Alanine (R07460, EC 2.8.1.7). Catalysed by cysteine desulfurase: iscS (ALEK_0919).

The pathway described above: Thiamine metabolism - Poseidonibacter lekithochrous
KEGG pathway alk00730
Class: Metabolism > Metabolism of cofactors and vitamins
